Organism: Chara braunii
Source: MapMan bin assignment (PLAZA 5.0)

Genes assigned to this bin (1):
- CBR_g29464

MapMan bin: Vesicle trafficking > post-Golgi trafficking > clathrin coated vesicle (CCV) machinery > CCV accessory factor activities > adaptor protein (ECA1/2)
Identifier: 22.3.1.8.2
Parent bin: Vesicle trafficking > post-Golgi trafficking > clathrin coated vesicle (CCV) machinery > CCV accessory factor activities
